Oxidative phosphorylation in Helicobacter mustelae 12198

Class: Energy metabolism. Proteins placed by automatic annotation (unreviewed entries).

Member: cytochrome-c oxidase (EC 7.1.1.9). Genes: ccoN (HMU11410, D3UIS1)
  4 Fe(II)-[cytochrome c] + O2 + 8 H(+)(in) = 4 Fe(III)-[cytochrome c] + 2 H2O + 4 H(+)(out) [RHEA:11436]
Other members. Genes: ccoP (HMU11380, D3UIR8)
